Exchange and demand reactions in Leisingera methylohalidivorans DSM 14336 DSM 14336 MB2
Subsystem of EMBL GEMs Leisingera methylohalidivorans DSM 14336 DSM 14336 MB2, a genome-scale metabolic model of Leisingera methylohalidivorans DSM 14336 DSM 14336 MB2. It holds 143 reactions.

Boundary reactions, extracellular space, both ways: D-Glucose; H2O; H+; 2-Phosphoglycolate; L-Leucine; 3'-AMP; 3'-cmp; 3'-GMP; 3-Methylbutanoic acid; 3-Oxoadipate; L-alanine-D-glutamate-meso-2,6-diaminoheptanedioate; 3'-UMP; 4-Hydroxybenzaldehyde; 4-Hydroxybenzoate; L-Alanine; Chloride; L-alanine-D-glutamate-meso-2,6-diaminoheptanedioate-D-alanine; L-Arabinose; 4-Aminobutanoate; Acetaldehyde; Acetate; Choline; Phosphate; Ammonium; L-Malate; L-Asparagine; L-Cysteine; D-Alanine; L-Glutamine; Glycine; L-Threonine; L-Arginine; Allantoin; Cys-Gly; Maltose; N-Acetyl-D-glucosamine(anhydrous)N-Acetylmuramic acid; Fe3+; L-Lysine; Ornithine; Potassium; L-Proline; Methanol; Butanesulfonate; Butyrate (n-C4:0); Benzaldehyde; Benzoate; Calcium; Choline sulfate; Citrate; Magnesium; Mn2+; Co2+; Zinc; Succinate; Formate; Oxalate; CO2; Cu2+; O2; L-Glutamate; Diacetyl; Decanoate (n-C10:0); 2-Dehydro-3-deoxy-D-gluconate; Deoxyribose; D-Serine; Ethanolamine; Ethanol; H2; Fe2+; Enterochelin; Fe-enterobactin; D-Fructose; D-Fructuronate; Fumarate; Sn-Glycero-3-phosphocholine; Sn-Glycero-3-phospho-1-inositol; Glycerophosphoserine; D-Galactonate; D-Gluconate; D-Glucuronate; Glycerol 3-phosphate; D-Glyceraldehyde; Glycine betaine; Glycerol 2-phosphate; Glycerol; Guanine; Hydrogen sulfide; 3-hydroxycinnamic acid; L-Histidine; 4-Hydroxyphenylacetate; 3-(3-hydroxy-phenyl)propionate; Hypoxanthine; Taurine; Isobutyrate; L-Isoleucine; Myo-Inositol; KDO(2)-lipid IV(A); L-Lactate; Maltoheptaose; D-Mannose 1-phosphate; L-Methionine; Molybdate; Undecaprenyl diphosphate; NMN; Nitrite; N Ribosylnicotinamide C11H15N2O5; Nitrate; Nitric oxide; Undecaprenyl diphosphate galactose-rhamnose-mannose-abequose-acetyl; Octanoate (n-C8:0); Phthiocerol dimycocerosate A (Mtb); Propionate (n-C3:0); L-Prolinylglycine; Putrescine; Pyruvate; Sulfate; Urate; L-Valine; Spermidine; Urea; D-Ribose; L-Rhamnose; Salmochelin-S4-Fe-III; Salmochelin-S4; D-Sorbitol; Sulfite; Sulfur; D-tartrate; Thiamin; Toluene; Trehalose; Thiosulfate; Undecaprenyl phosphate; Uracil; Vanillate; Xanthine.

Boundary reactions, cytosol, leaves the system: 2-Octaprenyl-6-hydroxyphenol; 4-Hydroxy-benzyl alcohol; 5'-deoxyribose; Bis-molybdopterin guanine dinucleotide; Heme O; Lipoate (protein bound); Siroheme.